Energy Metabolism in Acidihalobacter prosperus F5
Subsystem of EMBL GEMs Acidihalobacter prosperus F5, a genome-scale metabolic model of Acidihalobacter prosperus F5. It holds 3 reactions and 5 genes.
The model file names no subsystems; reactions are grouped by the subsystem or pathway that their identifiers have in BiGG, VMH, KEGG or MetaCyc, so a group may be only a fragment of its pathway.

1. Hydrogenase (menaquinone8: 2 protons) (HYD2)
   2 H+ [cytosol] + H2 [cytosol] + Menaquinone 8 [cytosol] → Menaquinol 8 [cytosol] + 2 H+ [extracellular space]
   Genes: WP_070077780.1 and WP_070077781.1 and WP_070079895.1

2. Rubredoxin oxidoreductase (RDXR)
   Nicotinamide adenine dinucleotide - reduced + 2 Rubredoxin oxidized → H+ + Nicotinamide adenine dinucleotide + 2 Rubredoxin reduced  (cytosol)
   Genes: WP_070078064.1 and WP_070080120.1

3. Rubredoxin oxygen reductase (ROO)
   4 H+ + O2 + 4 Rubredoxin reduced → 2 H2O + 4 Rubredoxin oxidized  (cytosol)